Cell wall organisation > sporopollenin > biosynthesis > transcriptional regulator (MS1)
Malus domestica, MapMan bin assignment (PLAZA 5.0)

Identifier: 21.8.1.1
Parent bin: Cell wall organisation > sporopollenin > biosynthesis

Genes assigned to this bin (1):
- MD16G1012700
